Organism: Sodaliphilus pleomorphus. Proteins placed by automatic annotation (unreviewed entries).

Sub-pathway: L-homoserine from L-aspartate
Step 1 of 3: aspartate kinase (EC 2.7.2.4). Genes: FYJ29_01300 (A0A6L5XD34)
  L-aspartate + ATP = 4-phospho-L-aspartate + ADP [RHEA:23776]
Step 2 of 3: aspartate-semialdehyde dehydrogenase (EC 1.2.1.11). Genes: asd (FYJ29_09580, A0A6L5XF78)
  L-aspartate 4-semialdehyde + phosphate + NADP(+) = 4-phospho-L-aspartate + NADPH + H(+) [RHEA:24284]
Step 3 of 3: homoserine dehydrogenase (EC 1.1.1.3). Genes: FYJ29_10590 (A0A6L5XFG3)
  L-homoserine + NADP(+) = L-aspartate 4-semialdehyde + NADPH + H(+) [RHEA:15761]

Sub-pathway: L-methionine from L-homocysteine (MetH route)
Step 1 of 1: methionine synthase (EC 2.1.1.13). Genes: metH (FYJ29_02050, A0A6L5X8C7)
  (6S)-5-methyl-5,6,7,8-tetrahydrofolate + L-homocysteine = (6S)-5,6,7,8-tetrahydrofolate + L-methionine [RHEA:11172]

Sub-pathway: O-acetyl-L-homoserine from L-homoserine
Step 1 of 1: homoserine O-acetyltransferase (EC 2.3.1.31). Genes: metX (FYJ29_10585, A0A6L5XD89)
  L-homoserine + acetyl-CoA = O-acetyl-L-homoserine + CoA [RHEA:13701]

Pathway: L-methionine biosynthesis via de novo pathway (amino-acid biosynthesis) in Sodaliphilus pleomorphus.
